Organism: Eragrostis curvula
Source: MapMan bin assignment (PLAZA 5.0)

Genes assigned to this bin (1):
- EJB05_38809

MapMan bin: RNA processing > mRNA silencing > transacting siRNA pathway > endoribonuclease (DCL4)
Identifier: 16.9.1.3
Parent bin: RNA processing > mRNA silencing > transacting siRNA pathway
